Pathway: Tyrosine metabolism - Vogesella sp. XCS3
KEGG pathway vox00350
Organism: Vogesella sp. XCS3 (Prokaryotes > Bacteria > Betaproteobacteria > Vogesella)
Genes are placed on KEGG's reference pathway by orthology. The organism may not use every step.
Only part of this genome's gene assignments is listed here.
Class: Metabolism > Amino acid metabolism

## Reactions
4-Maleylacetoacetate <=> 4-Fumarylacetoacetate (R03181, EC 5.2.1.2). Catalysed by maleylacetoacetate isomerase: maiA (LCH97_15560).
Succinate semialdehyde => Succinate. Succinate semialdehyde + NAD+ + H2O <=> Succinate + NADH + H+ (R00713, EC 1.2.1.16). Catalysed by succinate-semialdehyde dehydrogenase / glutarate-semialdehyde dehydrogenase: gabD (LCH97_10190).
Succinate semialdehyde => Succinate. Succinate semialdehyde + NADP+ + H2O <=> Succinate + NADPH + H+ (R00714, EC 1.2.1.16, 1.2.1.79). Catalysed by succinate-semialdehyde dehydrogenase / glutarate-semialdehyde dehydrogenase: gabD.
3,4-Dihydroxyphenylethyleneglycol <=> 3,4-Dihydroxymandelaldehyde. 3,4-Dihydroxyphenylethyleneglycol + NAD+ <=> 3,4-Dihydroxymandelaldehyde + NADH + H+ (R04880, EC 1.1.1.1). Catalysed by S-(hydroxymethyl)glutathione dehydrogenase / alcohol dehydrogenase: LCH97_11500.
